Carbon fixation in photosynthetic organisms - Buttiauxella agrestis
KEGG pathway bage00710
Organism: Buttiauxella agrestis (Prokaryotes > Bacteria > Enterobacteria > Buttiauxella)
The steps and any description are KEGG's general ones. This genome's genes are matched to them by orthology.
Only part of this genome's gene assignments is listed here.
Class: Metabolism > Energy metabolism

## CAM (Crassulacean acid metabolism), dark (module M00168, complete in this genome)
1) Phosphoenolpyruvate + CO2 => Oxaloacetate. Orthophosphate + Oxaloacetate <=> H2O + Phosphoenolpyruvate + CO2 (R00345, EC 4.1.1.31). Catalysed by phosphoenolpyruvate carboxylase: BADSM9389_40490.
2) Oxaloacetate => (S)-Malate. (S)-Malate + NAD+ <=> Oxaloacetate + NADH + H+ (R00342, EC 1.1.1.37). Catalysed by malate dehydrogenase: BADSM9389_04480.

## Reductive pentose phosphate cycle (Calvin cycle) (module M00165, partly present)
1) CO2 + D-Ribulose 1,5-bisphosphate => 3-Phospho-D-glycerate. Reaction R00024.
2) 3-Phospho-D-glycerate => 3-Phospho-D-glyceroyl phosphate. ATP + 3-Phospho-D-glycerate <=> ADP + 3-Phospho-D-glyceroyl phosphate (R01512, EC 2.7.2.3). Catalysed by phosphoglycerate kinase: BADSM9389_07230.
3) 3-Phospho-D-glyceroyl phosphate => D-Glyceraldehyde 3-phosphate. D-Glyceraldehyde 3-phosphate + Orthophosphate + NAD+ <=> 3-Phospho-D-glyceroyl phosphate + NADH + H+ (R01061, EC 1.2.1.12). Catalysed by glyceraldehyde 3-phosphate dehydrogenase (phosphorylating): BADSM9389_20850, BADSM9389_24920.
4) D-Glyceraldehyde 3-phosphate <=> Glycerone phosphate (R01015, EC 5.3.1.1). Catalysed by triosephosphate isomerase (TIM): BADSM9389_40810.
5) D-Glyceraldehyde 3-phosphate + Glycerone phosphate => D-Fructose 1,6-bisphosphate. D-Fructose 1,6-bisphosphate <=> Glycerone phosphate + D-Glyceraldehyde 3-phosphate (R01068, EC 4.1.2.13). Catalysed by fructose-bisphosphate aldolase, class II: BADSM9389_02310, BADSM9389_07240, BADSM9389_38450; fructose-bisphosphate aldolase, class I: BADSM9389_14430.
6) D-Fructose 1,6-bisphosphate => D-Fructose 6-phosphate. D-Fructose 1,6-bisphosphate + H2O <=> D-Fructose 6-phosphate + Orthophosphate (R00762, EC 3.1.3.11). Catalysed by fructose-1,6-bisphosphatase II: BADSM9389_07190, BADSM9389_40770; fructose-1,6-bisphosphatase I: BADSM9389_36820.
7) D-Fructose 6-phosphate + D-Glyceraldehyde 3-phosphate <=> D-Erythrose 4-phosphate + D-Xylulose 5-phosphate (R01067, EC 2.2.1.1). Catalysed by transketolase: BADSM9389_07130, tkt (BADSM9389_11360), BADSM9389_21860, BADSM9389_21870.
8) D-Erythrose 4-phosphate + Glycerone phosphate => Sedoheptulose 1,7-bisphosphate. Sedoheptulose 1,7-bisphosphate <=> Glycerone phosphate + D-Erythrose 4-phosphate (R01829, EC 4.1.2.13). Catalysed by fructose-bisphosphate aldolase, class II: BADSM9389_02310, BADSM9389_07240, BADSM9389_38450; fructose-bisphosphate aldolase, class I: BADSM9389_14430.
9) From the product of step 7: D-Erythrose 4-phosphate + D-Fructose 6-phosphate => Sedoheptulose 7-phosphate + D-Glyceraldehyde 3-phosphate. Sedoheptulose 7-phosphate + D-Glyceraldehyde 3-phosphate <=> D-Erythrose 4-phosphate + D-Fructose 6-phosphate (R08575, EC 2.2.1.2). Catalysed by transaldolase: BADSM9389_06240, BADSM9389_11370.
10) From the product of step 8: Sedoheptulose 1,7-bisphosphate => Sedoheptulose 7-phosphate. Reaction R01845.
11) Sedoheptulose 7-phosphate + D-Glyceraldehyde 3-phosphate <=> D-Ribose 5-phosphate + D-Xylulose 5-phosphate (R01641, EC 2.2.1.1). Catalysed by transketolase: BADSM9389_07130, tkt, BADSM9389_21860, BADSM9389_21870.
12) D-Ribose 5-phosphate <=> D-Ribulose 5-phosphate (R01056, EC 5.3.1.6). Catalysed by ribose 5-phosphate isomerase A: rpiA (BADSM9389_07340).
13) From the product of step 11: D-Xylulose 5-phosphate => D-Ribulose 5-phosphate. D-Ribulose 5-phosphate <=> D-Xylulose 5-phosphate (R01529, EC 5.1.3.1). Catalysed by ribulose-phosphate 3-epimerase: BADSM9389_03110.
14) D-Ribulose 5-phosphate => D-Ribulose 1,5-bisphosphate. ATP + D-Ribulose 5-phosphate <=> ADP + D-Ribulose 1,5-bisphosphate (R01523, EC 2.7.1.19). Catalysed by phosphoribulokinase: BADSM9389_03360.

## Further reactions
Oxaloacetate => Phosphoenolpyruvate. ATP + Oxaloacetate <=> ADP + Phosphoenolpyruvate + CO2 (R00341, EC 4.1.1.49). Catalysed by phosphoenolpyruvate carboxykinase (ATP): pckA (BADSM9389_02960).
(S)-Malate <=> Pyruvate + CO2. (S)-Malate + NADP+ <=> Pyruvate + CO2 + NADPH + H+ (R00216, EC 1.1.1.40). Catalysed by malate dehydrogenase (oxaloacetate-decarboxylating)(NADP+): BADSM9389_11380.

## Modules complete in this genome
CAM (Crassulacean acid metabolism), dark (M00168)
